N-Glycan biosynthesis - Xiphophorus couchianus (Monterrey platyfish)
KEGG pathway xco00510
Organism: Xiphophorus couchianus (Monterrey platyfish) (Eukaryotes > Animals > Fishes > other Teleostei)
Derived from the reference map by orthology, which does not show that the pathway is active here.
Class: Metabolism > Glycan biosynthesis and metabolism

N-glycans or asparagine-linked glycans are major constituents of glycoproteins in eukaryotes. N-glycans are covalently attached to asparagine with the consensus sequence of Asn-X-Ser/Thr by an N-glycosidic bond, GlcNAc b1- Asn. Biosynthesis of N-glycans begins on the cytoplasmic face of the ER membrane with the transferase reaction of UDP-GlcNAc and the lipid-like precursor P-Dol (dolichol phosphate) to generate GlcNAc a1- PP-Dol. After sequential addition of monosaccharides by ALG glycosyltransferases, the N-glycan precursor is attached by the OST (oligosaccharyltransferase) complex to the polypeptide chain that is being synthesized and translocated through the ER membrane. The protein-bound N-glycan precursor is subsequently trimmed, extended, and modified in the ER and Golgi by a complex series of reactions catalyzed by membrane-bound glycosidases and glycosyltransferases. N-glycans thus synthesized are classified into three types: high-mannose type, complex type, and hybrid type. Defects in N-glycan biosynthesis lead to a variety of human diseases known as congenital disorders of glycosylation.

N-glycan precursor biosynthesis (module M00055, complete in this genome)
1. Dolichyl phosphate => N-Acetyl-D-glucosaminyldiphosphodolichol. UDP-N-acetyl-alpha-D-glucosamine + Dolichyl phosphate <=> UMP + N-Acetyl-D-glucosaminyldiphosphodolichol (R05969, EC 2.7.8.15). Catalysed by UDP-N-acetylglucosamine--dolichyl-phosphate N-acetylglucosaminephosphotransferase: dpagt1 (114153165).
2. N-Acetyl-D-glucosaminyldiphosphodolichol => N,N'-Chitobiosyldiphosphodolichol. UDP-N-acetyl-D-glucosamine + N-Acetyl-D-glucosaminyldiphosphodolichol <=> UDP + N,N'-Chitobiosyldiphosphodolichol (R05970, EC 2.4.1.141). Catalysed by beta-1,4-N-acetylglucosaminyltransferase: 114139084, alg13 (114144098); beta-1,4-N-acetylglucosaminyltransferase: alg14 (114149665).
3. N,N'-Chitobiosyldiphosphodolichol => (GlcNAc)2 (Man)1 (PP-Dol)1. GDP-D-mannose + N,N'-Chitobiosyldiphosphodolichol <=> GDP + G00003 (R05972, EC 2.4.1.142). Catalysed by beta-1,4-mannosyltransferase: alg1 (114159794).
4. (GlcNAc)2 (Man)1 (PP-Dol)1 => (GlcNAc)2 (Man)2 (PP-Dol)1. GDP-D-mannose + G00003 <=> GDP + G00004 (R05973, EC 2.4.1.132). Catalysed by alpha-1,3/alpha-1,6-mannosyltransferase: alg2 (114141939).
5. (GlcNAc)2 (Man)2 (PP-Dol)1 => (GlcNAc)2 (Man)3 (PP-Dol)1. GDP-D-mannose + G00004 <=> GDP + G00005 (R06238, EC 2.4.1.257). Catalysed by alpha-1,3/alpha-1,6-mannosyltransferase: alg2.
6. (GlcNAc)2 (Man)3 (PP-Dol)1 => (GlcNAc)2 (Man)4 (PP-Dol)1. G00005 + GDP-D-mannose <=> G10526 + GDP (R06127, EC 2.4.1.131). Catalysed by alpha-1,2-mannosyltransferase: alg11 (114138214), 114148162.
7. (GlcNAc)2 (Man)4 (PP-Dol)1 => (GlcNAc)2 (Man)5 (PP-Dol)1. G10526 + GDP-D-mannose <=> G00006 + GDP (R06128, EC 2.4.1.131). Catalysed by alpha-1,2-mannosyltransferase: alg11, 114148162.
8. (GlcNAc)2 (Man)5 (PP-Dol)1 => (GlcNAc)2 (Man)6 (PP-Dol)1. Dolichyl phosphate D-mannose + G00006 <=> Dolichyl phosphate + G10595 (R06258, EC 2.4.1.258). Catalysed by alpha-1,3-mannosyltransferase: alg3 (114147052).
9. (GlcNAc)2 (Man)6 (PP-Dol)1 => (GlcNAc)2 (Man)7 (PP-Dol)1. Dolichyl phosphate D-mannose + G10595 <=> Dolichyl phosphate + G10596 (R06259, EC 2.4.1.259). Catalysed by alpha-1,2-mannosyltransferase: alg9 (114153569).
10. (GlcNAc)2 (Man)7 (PP-Dol)1 => (GlcNAc)2 (Man)8 (PP-Dol)1. Dolichyl phosphate D-mannose + G10596 <=> Dolichyl phosphate + G10597 (R06260, EC 2.4.1.260). Catalysed by alpha-1,6-mannosyltransferase: alg12 (114160906).
11. (GlcNAc)2 (Man)8 (PP-Dol)1 => (GlcNAc)2 (Man)9 (PP-Dol)1. Dolichyl phosphate D-mannose + G10597 <=> Dolichyl phosphate + G00007 (R06261, EC 2.4.1.261). Catalysed by alpha-1,2-mannosyltransferase: alg9.
12. From the substrate of step 1: Dolichyl phosphate => Dolichyl beta-D-glucosyl phosphate. UDP-glucose + Dolichyl phosphate <=> UDP + Dolichyl beta-D-glucosyl phosphate (R01005, EC 2.4.1.117). Catalysed by dolichyl-phosphate beta-glucosyltransferase: alg5 (114152974).
13. Dolichyl beta-D-glucosyl phosphate + (GlcNAc)2 (Man)9 (PP-Dol)1 => (Glc)1 (GlcNAc)2 (Man)9 (PP-Dol)1. Dolichyl D-glucosyl phosphate + G00007 <=> Dolichyl phosphate + G10598 (R06262, EC 2.4.1.267). Catalysed by alpha-1,3-glucosyltransferase: alg6 (114151482).
14. (Glc)1 (GlcNAc)2 (Man)9 (PP-Dol)1 => (Glc)2 (GlcNAc)2 (Man)9 (PP-Dol)1. Dolichyl D-glucosyl phosphate + G10598 <=> Dolichyl phosphate + G10599 (R06263, EC 2.4.1.265). Catalysed by alpha-1,3-glucosyltransferase: alg8 (114153617).
15. (Glc)2 (GlcNAc)2 (Man)9 (PP-Dol)1 => (Glc)3 (GlcNAc)2 (Man)9 (PP-Dol)1. Dolichyl D-glucosyl phosphate + G10599 <=> Dolichyl phosphate + G00008 (R06264, EC 2.4.1.256). Catalysed by alpha-1,2-glucosyltransferase: alg10 (114147003).

N-glycan biosynthesis, complex type (module M00075, complete in this genome)
1. (GlcNAc)3 (Man)5 (Asn)1 => (GlcNAc)3 (Man)3 (Asn)1. G00013 + 2 H2O <=> G00014 + 2 alpha-D-Mannose (R05984, EC 3.2.1.114). Catalysed by alpha-mannosidase II: man2a1 (114136954), man2a2 (114155110).
2. (GlcNAc)3 (Man)3 (Asn)1 => (GlcNAc)4 (Man)3 (Asn)1. UDP-N-acetyl-D-glucosamine + G00014 <=> UDP + G00015 (R05985, EC 2.4.1.143). Catalysed by alpha-1,6-mannosyl-glycoprotein beta-1,2-N-acetylglucosaminyltransferase: mgat2 (114158801), 114158863.
3. (GlcNAc)4 (Man)3 (Asn)1 => (GlcNAc)5 (Man)3 (Asn)1. UDP-N-acetyl-D-glucosamine + G00015 <=> UDP + G00019 (R05986, EC 2.4.1.144). Catalysed by beta-1,4-mannosyl-glycoprotein beta-1,4-N-acetylglucosaminyltransferase: mgat3b (114144194).
4. From the product of step 2: (GlcNAc)4 (Man)3 (Asn)1 => (GlcNAc)5 (Man)3 (Asn)1. UDP-N-acetyl-D-glucosamine + G00015 <=> UDP + G00020 (R05987, EC 2.4.1.145). Catalysed by alpha-1,3-mannosylglycoprotein beta-1,4-N-acetylglucosaminyltransferase A/B: mgat4b (114139286), mgat4a (114148520), 114153035.
5. (GlcNAc)5 (Man)3 (Asn)1 => (GlcNAc)6 (Man)3 (Asn)1. UDP-N-acetyl-D-glucosamine + G00020 <=> UDP + G00021 (R05991, EC 2.4.1.155). Catalysed by alpha-1,3(6)-mannosylglycoprotein beta-1,6-N-acetyl-glucosaminyltransferase: mgat5 (114140432), 114148135; mannosyl alpha-1,6-glycoprotein beta-1,6-N-acetyl-glucosaminyltransferase, isozyme B: 114145485, mgat5b (114160416).
6. (GlcNAc)6 (Man)3 (Asn)1 => (GlcNAc)7 (Man)3 (Asn)1. UDP-N-acetyl-D-glucosamine + G00021 <=> UDP + G00022 (R05992, EC 2.4.1.201). Catalysed by alpha-1,3-mannosylglycoprotein beta-1,4-N-acetylglucosaminyltransferase C: 114146072.
7. From the product of step 2: (GlcNAc)4 (Man)3 (Asn)1 => Core fucose. GDP-L-fucose + G00015 <=> GDP + Core fucose (R05988, EC 2.4.1.68). Catalysed by glycoprotein 6-alpha-L-fucosyltransferase: fut8b (114158747).
8. Core fucose => (Gal)2 (GlcNAc)4 (LFuc)1 (Man)3 (Asn)1. 2 UDP-D-galactose + Core fucose <=> 2 UDP + G00017 (R05989, EC 2.4.1.38). Catalysed by beta-1,4-galactosyltransferase 1: 114136451, 114136452, 114136454, 114136457, 114136458, 114137012, b4galt1l (114139607); beta-1,4-galactosyltransferase 2: b4galt2 (114146508); beta-1,4-galactosyltransferase 3: 114141594, b4galt3 (114147654).
9. (Gal)2 (GlcNAc)4 (LFuc)1 (Man)3 (Asn)1 => DS 3. 2 CMP-N-acetylneuraminate + G00017 <=> 2 CMP + DS 3 (R05990, EC 2.4.3.1). Catalysed by beta-galactoside alpha-2,6-sialyltransferase (sialyltransferase 1): st6gal1 (114152599).

N-glycan precursor trimming (module M00073, complete in this genome)
1. (Glc)3 (GlcNAc)2 (Man)9 (Asn)1 => (Glc)2 (GlcNAc)2 (Man)9 (Asn)1. H2O + G00009 <=> beta-D-Glucose + G00171 (R05979, EC 3.2.1.106). Catalysed by mannosyl-oligosaccharide glucosidase: mogs (114144736).
2. (Glc)2 (GlcNAc)2 (Man)9 (Asn)1 => (Glc)1 (GlcNAc)2 (Man)9 (Asn)1. H2O + G00171 <=> D-Glucose + G00010 (R05980, EC 3.2.1.207). Catalysed by mannosyl-oligosaccharide alpha-1,3-glucosidase: ganabb (114139450).
3. (Glc)1 (GlcNAc)2 (Man)9 (Asn)1 => (GlcNAc)2 (Man)9 (Asn)1. H2O + G00010 <=> D-Glucose + G00011 (R05981, EC 3.2.1.207). Catalysed by mannosyl-oligosaccharide alpha-1,3-glucosidase: ganabb.
4. (GlcNAc)2 (Man)9 (Asn)1 => (GlcNAc)2 (Man)8 (Asn)1. H2O + G00011 <=> D-Mannose + G10694 (R06722, EC 3.2.1.209). Catalysed by endoplasmic reticulum Man9GlcNAc2 1,2-alpha-mannosidase: man1b1a (114149976), man1b1b (114155129).
5. (GlcNAc)2 (Man)8 (Asn)1 => (GlcNAc)2 (Man)5 (Asn)1. G10694 + 3 H2O <=> G00012 + 3 D-Mannose (R12479, EC 3.2.1.113). Catalysed by mannosyl-oligosaccharide alpha-1,2-mannosidase: man1c1 (114141878), man1a2 (114148310), man1a1 (114158682).

Further reactions
(Glc)3 (GlcNAc)2 (Man)9 (PP-Dol)1 + Protein asparagine => Dolichyl diphosphate + (Glc)3 (GlcNAc)2 (Man)9 (Asn)1. Protein asparagine + G00008 <=> Dolichyl diphosphate + G00009 (R05976, EC 2.4.99.18). Catalysed by dolichyl-diphosphooligosaccharide---protein glycosyltransferase: 114144183, stt3a (114153019), 114155443; dolichyl-diphosphooligosaccharide---protein glycosyltransferase subunit 1 (ribophorin I): rpn1 (114135747); dolichyl-diphosphooligosaccharide---protein glycosyltransferase subunit 2 (ribophorin II): rpn2 (114135645); dolichyl-diphosphooligosaccharide---protein glycosyltransferase subunit DAD1/OST2: dad1 (114145780); dolichyl-diphosphooligosaccharide---protein glycosyltransferase subunit DDOST/WBP1: ddost (114146908); dolichyl-diphosphooligosaccharide---protein glycosyltransferase subunit MAGT1/TUSC3: tusc3 (114145288), 114152791; oligosaccharyltransferase complex subunit OSTC: ostc (114157435); transmembrane protein 258: tmem258 (114150340).
Dolichol => Dolichyl phosphate. CTP + Dolichol <=> CDP + Dolichyl phosphate (R01018, EC 2.7.1.108). Catalysed by dolichol kinase: dolk (114150225).
GDP-mannose + Dolichyl phosphate => Dolichyl phosphate D-mannose. GDP-mannose + Dolichyl phosphate <=> GDP + Dolichyl phosphate D-mannose (R01009, EC 2.4.1.83). Catalysed by dolichol-phosphate mannosyltransferase: dpm1 (114148503); dolichol phosphate-mannose biosynthesis regulatory protein: 114149704, 114149705; dolichol-phosphate mannosyltransferase subunit 3: dpm3 (114156566).
(GlcNAc)2 (Man)5 (Asn)1 => (GlcNAc)3 (Man)5 (Asn)1. UDP-N-acetyl-D-glucosamine + G00012 <=> UDP + G00013 (R05983, EC 2.4.1.101). Catalysed by alpha-1,3-mannosyl-glycoprotein beta-1,2-N-acetylglucosaminyltransferase: mgat1a (114141545), mgat1b (114156531).
Dolichyl diphosphate => Dolichyl phosphate. Dolichyl diphosphate + H2O <=> Dolichyl phosphate + Orthophosphate (R01004, EC 3.6.1.43). Catalysed by dolichyldiphosphatase: dolpp1 (114149163).
Polyprenol => Dolichol. Dolichol + NADP+ <=> Polyprenol + NADPH + H+ (R12299, EC 1.3.1.94). Catalysed by 3-oxo-5-alpha-steroid 4-dehydrogenase 3 / polyprenol reductase: srd5a3 (114150660).
Polyprenol => ditrans,polycis-Polyprenal. Polyprenol + NAD+ <=> ditrans,polycis-Polyprenal + NADH + H+ (R13402, EC 1.1.1.441). Catalysed by polyprenol dehydrogenase [NAD(P)H]: dhrsx (114140424), 114148261.
ditrans,polycis-Polyprenal => Dolichal. Dolichal + NADP+ <=> ditrans,polycis-Polyprenal + NADPH + H+ (R13444, EC 1.3.1.94). Catalysed by 3-oxo-5-alpha-steroid 4-dehydrogenase 3 / polyprenol reductase: srd5a3.
Dolichal => Dolichol. Dolichol + NADP+ <=> Dolichal + NADPH + H+ (R13403, EC 1.1.1.441). Catalysed by polyprenol dehydrogenase [NAD(P)H]: dhrsx, 114148261.

Interactions and regulation (reference wiring, genes placed by orthology)
man1b1a/man1b1b is linked to man1c1/man1a2/man1a1 (relation type not given).
man1c1/man1a2/man1a1 is linked to mgat1a/mgat1b (relation type not given).

Other genes on the map
st6gal2a (114148521): beta-galactoside alpha-2,6-sialyltransferase 2 [K00779; EC 2.4.3.1]

Modules complete in this genome
N-glycan precursor biosynthesis (M00055)
N-glycosylation by oligosaccharyltransferase (M00072)
N-glycan precursor trimming (M00073)
N-glycan biosynthesis, complex type (M00075)
